Organism: Chlamydomonas reinhardtii
Source: ChlamyCyc 9.0 (computationally predicted pathway/genome database)

Reactions in order:
1. H+ + L-ornithine => CO2 + putrescine (EC 4.1.1.17)
   enzyme: ornithine decarboxylase, encoded by Cre03.g159500, Cre16.g683371; evidence: computational

Genes (2): Cre03.g159500, Cre16.g683371

The pathway described above is: putrescine biosynthesis III

Identifier: PWY-46
Synonyms: ODC pathway
Pathway class: Putrescine Biosynthesis
Part of: superpathway of polyamine biosynthesis II
Linked pathways: putrescine -> spermidine biosynthesis I
Evidence: computational

Summary:
Supporting evidence for this pathway in Chlamydomonas reinhardtii: This pathway is on the list of Accept-If-Predicted Pathways (AIPP) generated for the COMET project, which includes pathways that are present widely throughout the plant kingdom. The AIPP list contains pathways that are automatically accepted if they are predicted for any plant species database. However, AIPP pathways are not automatically imported into databases if they are not predicted by the Pathologic program.

Summary from MetaCyc:

General Backround

The polyamines (the most common of which are putrescine, spermidine, and spermine) are a group of positively charged organic polycations that are involved in many biological processes, including binding to nucleic acids, stabilizing membranes, and stimulating several enzymes [PMID 4873311, 3157043, 2185470, 1409623]. While it is clear that polyamines are essential for normal cell growth, we still do not fully understand their specific molecular functions in vivo [PMID 3157043]. putrescine and spermidine are found in all life forms, and spermine is found mostly in eukaryotes.

Putrescine can be formed either directly from L-ornithine by ornithine decarboxylase (ODC) (see putrescine biosynthesis III) or indirectly from L-arginine by arginine decarboxylase (ADC) (see putrescine biosynthesis I and putrescine biosynthesis II). While the ODC pathway was considered the only mammalian pathway for polyamine biosynthesis, recently the presence of the ADC pathway in mammals has been demonstrated [PMID 11804860, 14738999]. In higher plants the presence of both pathways has been known for some time [PMID 11537482]. In bacteria, both pathways are common, and are often found side by side in the same organism [PMID 3157043].

About This Pathway

In the ODC pathway putrescine is generated in a single reaction from L-ornithine by the enzyme ornithine decarboxylase. L-ornithine can be decarboxylated into putrescine for two purposes - either anabolically, for the generation of putrescine as a polyamine on its own, or as a precursor of spermidine, or catabolically, as a carbon and nitrogen source. Catabolic L-ornithine degradation is illustrated in the pathway superpathway of ornithine degradation.

Enteric bacteria possess two forms of ornithine decarboxylase, a biosynthetic (or constitutive) form (for example, ornithine decarboxylase, biosynthetic), apparently present in all strains of Escherichia coli, and a biodegradative (or inducible) form (for example, ornithine decarboxylase, degradative), which is present in only some strains of Escherichia coli [PMID 3157043, 1939141]. Other organisms, such as Pseudomonas aeruginosa appear to have only a single ornithine decarboxylase, which is regulated in a complex manner to ensure proper expression for both polyamine biosynthesis and catabolism.

Biosynthetic ornithine decarboxylase is inhibited by both putrescine and spermidine, and is activated by GTP and other nucleotides [PMID 4370496]. A synthetic compound, difluoromethylornithine, is a very potent mechanism-based (suicide) irreversible inhibitor of most ornithine decarboxylases, which has attracted much attention [PMID 6421528]. Interestingly, the Escherichia coli enzyme is completely immune to this inhibitor [PMID 6800359].

The formation of putrescine by the catalytic action of ornithine decarboxylase in Saccharomyces cerevisiae has been determined utilizing null mutants of the encoding gene (Δspe1) which are unable to grow but can be rescued by addition of polyamines to the growth medium [PMID 7929015, 7492339]. The regulation of the ornithine decarboxylase activity in yeast has been proposed to occur via an antizyme-like mechanism which controls the degradation of the enzyme [PMID 11535806].
